Amino acid metabolism > biosynthesis > shikimate family > shikimate pathway > shikimate kinase
Beta vulgaris, MapMan bin assignment (PLAZA 5.0)

Identifier: 4.1.5.1.4
Parent bin: Amino acid metabolism > biosynthesis > shikimate family > shikimate pathway

Genes assigned to this bin (2):
- EL10Ac6g13583
- EL10Ac6g15457
